Organism: Lotus japonicus
Source: MapMan bin assignment (MapMan store resource 543)

Genes assigned to this bin (1):
- lotjagi1g1v0195400

MapMan bin: Protein biosynthesis > organelle machinery > mitochondrial ribosome biogenesis > large ribosomal subunit proteome > component uL14m
Identifier: 17.6.1.2.12
Parent bin: Protein biosynthesis > organelle machinery > mitochondrial ribosome biogenesis > large ribosomal subunit proteome
